EMBL GEMs Erwinia oleae DAPP PG531: Folate Metabolism
Organism: Erwinia oleae DAPP PG531
9 reactions and 10 genes.
The model file names no subsystems; reactions are grouped by the subsystem or pathway that their identifiers have in BiGG, VMH, KEGG or MetaCyc, so a group may be only a fragment of its pathway.

reaction | equation | compartment | EC | gene rule | PMID
GCALDD: Glycolaldehyde dehydrogenase | Glycolaldehyde + H2O + NAD+ → Glycolate + 2 H+ + NADH | cytosol | 1.2.1.21 | WP_034950000.1 | -
FOMETRi: Aminomethyltransferase | 5-Formyltetrahydrofolate + H+ → H2O + 5,10-Methenyltetrahydrofolate | cytosol | 2.1.2.10 | WP_034944635.1 | -
MTHFC: Methenyltetrahydrofolate cyclohydrolase | H2O + 5,10-Methenyltetrahydrofolate ⇌ 10-Formyltetrahydrofolate + H+ | cytosol | 3.5.4.9 | WP_034912914.1 | -
FTHFD: Formyltetrahydrofolate deformylase | 10-Formyltetrahydrofolate + H2O → Formate + H+ + 5,6,7,8-Tetrahydrofolate | cytosol | 3.5.1.10 | WP_034951234.1 | -
GLYCL: Glycine Cleavage System | Glycine + NAD+ + 5,6,7,8-Tetrahydrofolate → CO2 + 5,10-Methylenetetrahydrofolate + NADH + Ammonium | cytosol | 2.1.2.10 | WP_034916783.1 and WP_034944612.1 and WP_034944615.1 and WP_034945705.1 | -
MTHFD: Methylenetetrahydrofolate dehydrogenase (NADP) | 5,10-Methylenetetrahydrofolate + NADP+ ⇌ 5,10-Methenyltetrahydrofolate + NADPH | cytosol | 1.5.1.5 | WP_034912914.1 | -
THFAT: Tetrahydrofolate aminomethyltransferase | H2O + 5,10-Methenyltetrahydrofolate → 5-Formyltetrahydrofolate + H+ | cytosol | 2.1.2.10 | WP_034916395.1 | -
MTHFR2: 5,10-methylenetetrahydrofolate reductase (NADH) | 2 H+ + 5,10-Methylenetetrahydrofolate + NADH → 5-Methyltetrahydrofolate + NAD+ | cytosol | 1.5.1.20 | WP_034943237.1 | -
MTHFR2_1: 5,10-methylenetetrahydrofolate reductase (NADH) | H+ + 5,10-Methylenetetrahydrofolate + NADH → 5-Methyltetrahydrofolate + NAD+ | cytosol | 1.5.1.20 | WP_034943237.1 | -

Genes: WP_034944635.1, WP_034951234.1, WP_034950000.1, WP_034916783.1, WP_034944612.1, WP_034944615.1, WP_034945705.1, WP_034912914.1, WP_034943237.1, WP_034916395.1